# Efferocytosis - Yoonia algicola
KEGG pathway yag04148
Organism: Yoonia algicola (Prokaryotes > Bacteria > Alphaproteobacteria > Yoonia)
Projected from a reference pathway through KEGG orthologs, so not all of it need apply to this organism.
Only part of this genome's gene assignments is listed here.
Class: Cellular Processes > Transport and catabolism

Genes:
  petA (AABB28_14640): ubiquinol-cytochrome c reductase iron-sulfur subunit [K00411; EC 7.1.1.8]
  rocF (AABB28_05025): arginase [K01476; EC 3.5.3.1]
